RNA degradation - Halomonas aestuarii
KEGG pathway hsi03018
Organism: Halomonas aestuarii (Prokaryotes > Bacteria > other Gammaproteobacteria > Halomonas)
Genes are placed on KEGG's reference pathway by orthology. The organism may not use every step.
Class: Genetic Information Processing > Folding, sorting and degradation

The correct processing, quality control and turnover of cellular RNA molecules are critical to many aspects in the expression of genetic information. In eukaryotes, two major pathways of mRNA decay exist and both pathways are initiated by poly(A) shortening of the mRNA. In the 5' to 3' pathway, this is followed by decapping which then permits the 5' to 3' exonucleolytic degradation of transcripts. In the 3' to 5' pathway, the exosome, a large multisubunit complex, plays a key role. The exosome exists in archaeal cells, too. In bacteria, endoribonuclease E, a key enzyme involved in RNA decay and processing, organizes a protein complex called degradosome. RNase E or R interacts with the phosphate-dependent exoribonuclease polynucleotide phosphorylase, DEAD-box helicases, and additional factors in the RNA-degrading complex.

## Genes
- BOX17_03410: RNA pyrophosphohydrolase [K08311; EC 3.6.1.-]
- BOX17_01590: ribonuclease E/G [K08300; EC 3.1.26.12]
- BOX17_01290: ATP-dependent RNA helicase RhlB [K03732; EC 5.6.2.7]
- BOX17_10220: phosphopyruvate hydratase [K01689; EC 4.2.1.11]
- BOX17_08675: polyribonucleotide nucleotidyltransferase [K00962; EC 2.7.7.8]
- BOX17_00030: ATP-dependent RNA helicase RhlE [K11927; EC 5.6.2.7]
- BOX17_11245: ribonuclease R [K12573; EC 3.1.13.1]
- BOX17_11920: RNA helicase [K05592; EC 5.6.2.7]
- BOX17_14165: recombinase RecQ [K03654; EC 5.6.2.4]
- BOX17_10035: transcription termination factor Rho [K03628]
- BOX17_14555: MBL fold metallo-hydrolase [K12574; EC 3.1.-.-]
- BOX17_08545: molecular chaperone DnaK [K04043]
- BOX17_00565: chaperonin GroL [K04077; EC 5.6.1.7]
- BOX17_03170: RNA chaperone Hfq [K03666]
- BOX17_10065: RNA degradosome polyphosphate kinase [K00937; EC 2.7.4.1]
- BOX17_08705: poly(A) polymerase [K00970; EC 2.7.7.19]
